Pathway: One carbon pool by folate - Granulibacter bethesdensis NIH3.1
KEGG pathway gbc00670
Organism: Granulibacter bethesdensis NIH3.1 (Prokaryotes > Bacteria > Alphaproteobacteria > Granulibacter)
Genes are placed on KEGG's reference pathway by orthology. The organism may not use every step.
Class: Metabolism > Metabolism of cofactors and vitamins

C1-unit interconversion, prokaryotes (module M00140, complete in this genome)
(1) Tetrahydrofolate <=> 5,10-Methylenetetrahydrofolate. 5,10-Methylenetetrahydrofolate + Glycine + H2O <=> Tetrahydrofolate + L-Serine (R00945, EC 2.1.2.1). Catalysed by glycine hydroxymethyltransferase: GbCGDNIH3_1008.
(2) 5,10-Methylenetetrahydrofolate <=> 5,10-Methenyltetrahydrofolate. 5,10-Methylenetetrahydrofolate + NADP+ <=> 5,10-Methenyltetrahydrofolate + NADPH (R01220, EC 1.5.1.5). Catalysed by methylenetetrahydrofolate/methylenetetrahydromethanopterin dehydrogenase (NADP+): GbCGDNIH3_0050.
(3) 5,10-Methenyltetrahydrofolate <=> 10-Formyltetrahydrofolate. 5,10-Methenyltetrahydrofolate + H2O <=> 10-Formyltetrahydrofolate + H+ (R01655, EC 3.5.4.9). Catalysed by methenyltetrahydrofolate cyclohydrolase: GbCGDNIH3_0051.
(4) 10-Formyltetrahydrofolate <=> Tetrahydrofolate. Tetrahydrofolate + Formate + ATP <=> ADP + Orthophosphate + 10-Formyltetrahydrofolate (R00943, EC 6.3.4.3). Catalysed by formate--tetrahydrofolate ligase: GbCGDNIH3_0047.

Betaine biosynthesis, choline => betaine (module M00555, complete in this genome)
(1) Choline => Betaine aldehyde. Choline + Acceptor <=> Betaine aldehyde + Reduced acceptor (R01025, EC 1.1.99.1). Catalysed by choline dehydrogenase: GbCGDNIH3_1607.
(2) Betaine aldehyde => Betaine. Betaine aldehyde + NAD+ + H2O <=> Betaine + NADH + 2 H+ (R02565, EC 1.2.1.8). Catalysed by betaine-aldehyde dehydrogenase: GbCGDNIH3_1608. Alternatively: Betaine aldehyde + NADP+ + H2O <=> Betaine + NADPH + 2 H+ (R02566, EC 1.2.1.8). Catalysed by betaine-aldehyde dehydrogenase: GbCGDNIH3_1608.

Methionine degradation (module M00035, partly present)
(1) L-Methionine => S-Adenosyl-L-methionine. Orthophosphate + Diphosphate + S-Adenosyl-L-methionine <=> ATP + L-Methionine + H2O (R00177, EC 2.5.1.6). Catalysed by S-adenosylmethionine synthetase: GbCGDNIH3_2399.
(2) S-Adenosyl-L-methionine => S-Adenosyl-L-homocysteine. Reaction R04858. No gene is listed for this step.
(3) S-Adenosyl-L-homocysteine => L-Homocysteine. S-Adenosyl-L-homocysteine + H2O <=> Adenosine + L-Homocysteine (R00192, EC 3.13.2.1). Catalysed by adenosylhomocysteinase: GbCGDNIH3_0064.
(4) L-Serine + L-Homocysteine => L-Cystathionine. Reaction R01290. No gene is listed for this step.

Further reactions
* 5-Methyltetrahydrofolate <=> Tetrahydrofolate. 5-Methyltetrahydrofolate + L-Homocysteine <=> Tetrahydrofolate + L-Methionine (R00946, EC 2.1.1.13). Catalysed by 5-methyltetrahydrofolate--homocysteine methyltransferase: GbCGDNIH3_0151.
* 5,10-Methylenetetrahydrofolate <=> Tetrahydrofolate. 5,10-Methylenetetrahydrofolate + dUMP + NADPH + H+ <=> Tetrahydrofolate + dTMP + NADP+ (R06613, EC 2.1.1.148). Catalysed by thymidylate synthase (FAD): GbCGDNIH3_1809.
* 5,10-Methylenetetrahydrofolate => 5-Methyltetrahydrofolate. 5-Methyltetrahydrofolate + NAD+ <=> 5,10-Methylenetetrahydrofolate + NADH + H+ (R07168, EC 1.5.1.54). Catalysed by methylenetetrahydrofolate reductase (NADH): GbCGDNIH3_0206.
* Folinic acid => 5,10-Methenyltetrahydrofolate. ATP + Folinic acid + H+ <=> ADP + Orthophosphate + 5,10-Methenyltetrahydrofolate (R02301, EC 6.3.3.2). Catalysed by 5-formyltetrahydrofolate cyclo-ligase: GbCGDNIH3_1094.
* 5,10-Methenyltetrahydrofolate => Tetrahydrofolate. 5'-Phosphoribosylglycinamide + 5,10-Methenyltetrahydrofolate + H2O <=> 5'-Phosphoribosyl-N-formylglycinamide + Tetrahydrofolate (R04326, EC 2.1.2.2). Catalysed by phosphoribosylglycinamide formyltransferase 1: GbCGDNIH3_2038.
* 10-Formyltetrahydrofolate <=> Tetrahydrofolate. 10-Formyltetrahydrofolate + 5'-Phosphoribosylglycinamide <=> Tetrahydrofolate + 5'-Phosphoribosyl-N-formylglycinamide (R04325, EC 2.1.2.2). Catalysed by phosphoribosylglycinamide formyltransferase 1: GbCGDNIH3_2038.
* 10-Formyltetrahydrofolate <=> Tetrahydrofolate. 10-Formyltetrahydrofolate + 1-(5'-Phosphoribosyl)-5-amino-4-imidazolecarboxamide <=> Tetrahydrofolate + 1-(5'-Phosphoribosyl)-5-formamido-4-imidazolecarboxamide (R04560, EC 2.1.2.3). Catalysed by phosphoribosylaminoimidazolecarboxamide formyltransferase / IMP cyclohydrolase: GbCGDNIH3_1647.
* L-Homocysteine => L-Methionine. S-Methyl-L-methionine + L-Homocysteine <=> 2 L-Methionine (R11063, EC 2.1.1.10). Catalysed by homocysteine S-methyltransferase: GbCGDNIH3_1976.

Other genes on the map
* GbCGDNIH3_1187: Dihydrolipoamide dehydrogenase [K00382; EC 1.8.1.4]
* GbCGDNIH3_2066: Dihydrolipoamide dehydrogenase [K00382; EC 1.8.1.4]

Modules complete in this genome
* C1-unit interconversion, prokaryotes (M00140)
* Betaine biosynthesis, choline => betaine (M00555)
